Organism: Zea mays M37W
Source: MaizeGDB_E2P2_M37W E2P2 pathway table (computationally predicted pathway/genome database)

Reaction steps:
1. H2O + L-arginine => urea + L-ornithine (EC 3.5.3.1)
   enzyme: arginase, encoded by Zm00032ab437710
2. L-ornithine + 2-oxoglutarate => L-glutamate + L-glutamate 5-semialdehyde (EC 2.6.1.13)
   enzyme: ornithine aminotransferase, encoded by Zm00032ab052810
3. L-glutamate 5-semialdehyde <=> H+ + H2O + (S)-1-pyrroline-5-carboxylate (spontaneous)
4. (S)-1-pyrroline-5-carboxylate + NAD(P)H + 2 H+ => L-proline + NAD(P)+ (EC 1.5.1.2)
   enzyme: pyrroline-5-carboxylate reductase, encoded by Zm00032ab145110

Genes (3): Zm00032ab437710, Zm00032ab052810, Zm00032ab145110

Pathway name: L-arginine degradation VI (arginase 2 pathway)

Identifier: ARG-PRO-PWY
Pathway class: L-arginine Degradation
Linked pathways: L-proline -> L-proline degradation
Evidence in the reference record: computational

Summary (from the reference record of this pathway):
In AraCyc: The existence of this pathway in Arabidopsis is supported by literature evidence. Arabidopsis enzymes were found for each step of this pathway, suggesting its existence in this organism. However the pathway as it is presented remains to be confirmed. The computational assignment of enzymes and genes to the pathway remains to be validated. In the meantime, more information on curated enzymes from other species can be obtained by clicking on the pathway unification link to MetaCyc (see below).
